EMBL GEMs Kutzneria albida DSM 43870, a genome-scale metabolic model of Kutzneria albida DSM 43870: subsystems with one or two reactions
The model file names no subsystems; reactions are grouped by the subsystem or pathway that their identifiers have in BiGG, VMH, KEGG or MetaCyc, so a group may be only a fragment of its pathway.

Glycolysis
- ATP + 2 H+ + 2-Dehydro-D-gluconate → ADP + 6-Phospho-2-dehydro-D-gluconate in the cytosol. Dehydrogluconokinase (EC 2.7.1.13), encoded by WP_025359731.1.
- NADPH + 6-Phospho-2-dehydro-D-gluconate ⇌ 6-Phospho-D-gluconate + 2 H+ + NADP+ in the cytosol. Phosphogluconate 2 dehydrogenase (EC 1.1.1.43), encoded by WP_025355004.1.

PHAs Metabolism
- (R)-3-Hydroxytetradecanoyl-[acyl-carrier protein] + CoA ⇌ Acyl carrier protein + (R)-3-hydroxytetradecanoyl-coa in the cytosol. 3 Hydroxyacyl ACPCoA Transacylase, no gene assigned.
- 3-Oxotetradecanoyl-CoA + H+ + NADPH ⇌ NADP+ + (R)-3-hydroxytetradecanoyl-coa in the cytosol. 3R  3 Hydroxyacyl CoANADP oxidoreductase (EC 1.1.1.36), encoded by WP_025355772.1.

Benzoate degradation
- CoA + 3-Oxoadipyl-CoA → Acetyl-CoA + Succinyl-CoA in the cytosol. 3-oxoadipyl-CoA thiolase (EC 2.3.1.174), encoded by WP_025355643.1 or WP_081789901.1.

Urea cycle and metabolism of amino groups
- 4-Aminobutanal + H2O + NADP+ → 4-Aminobutanoate + 2 H+ + NADPH in the cytosol. 4-Aminobutyraldehyde:NAD+ oxidoreductase (EC 1.2.1.3), encoded by WP_025359449.1.

Pentose and glucuronate interconversions
- 2 H2O + Alpha-L-Arabinan (3 subunits) → 3 L-Arabinose in the extracellular space. Alpha-N-arabinofuranosidase, encoded by WP_081789602.1.

Aminosugars metabolism
- N-Acetyl-D-glucosamine 6-phosphate ⇌ N-Acetyl-D-glucosamine 1-phosphate in the cytosol. Phosphoacetylglucosamine mutase (EC 5.4.2.3), encoded by WP_025361338.1.

Carbohydrate Metabolism
- (S)-2-Acetolactate + H+ → CO2 + R Acetoin in the cytosol. Acetolactate decarboxylase (EC 4.1.1.5), no gene assigned.

Purine synthesis
- Adenosine + GTP → AMP + GDP + H+ in the cytosol. Adenosine kinase, encoded by WP_025355514.1.
- Adenosine + DGTP → AMP + DGDP + H+ in the cytosol. Adenosine kinase, encoded by WP_025355514.1.

Transport of unknown mechanism
- Acetamide [extracellular space] ⇌ Acetamide [cytosol]. Acetamide transport, extracellular, no gene assigned.

Thiamine metabolism
- 5-amino-1-(5-phospho-D-ribosyl)imidazole + 2 H+ → 4-Amino-5-hydroxymethyl-2-methylpyrimidine + Glycolaldehyde + Phosphate in the cytosol. 4 amino 5 hydroxymethyl 2 methylpyrimidine synthetase, encoded by WP_030111537.1.

IMP Biosynthesis
- 5-amino-1-(5-phospho-D-ribosyl)imidazole + CO2 ⇌ 5-amino-1-(5-phospho-D-ribosyl)imidazole-4-carboxylate + H+ in the cytosol. Phosphoribosylaminoimidazole carboxylase (EC 4.1.1.21), encoded by (WP_025361081.1 and WP_025361112.1) or (WP_025361112.1 and WP_030108408.1).

Glycerolipid metabolism
- D-Glyceraldehyde + H+ + NADPH → Glycerol + NADP+ in the cytosol. Alcohol dehydrogenase  glycerol  NADP (EC 1.1.1.72), encoded by WP_025353723.1 or WP_025359870.1.
- D-Glyceraldehyde + H2O + NAD+ → (R)-Glycerate + 2 H+ + NADH in the cytosol. D-Glyceraldehyde dehydrogenase (EC 1.2.1.3), encoded by WP_025354836.1 or WP_025359295.1 or WP_025359449.1.

Tryptophan metabolism
- H2O + NAD+ + Indole 3 acetaldehyde → 2 H+ + NADH + Indole 3 acetate in the cytosol. Aldehyde dehydrogenase (indole-3-acetaldehyde, NAD) (EC 1.2.1.3), encoded by WP_025354836.1.
- 2-Oxoglutarate + L-Tryptophan ⇌ L-Glutamate + Indolepyruvate in the cytosol. Tryptophan transaminase (EC 2.6.1.27), encoded by WP_025358389.1 or WP_042222913.1 or WP_081789784.1 or WP_081789855.1 or WP_081789984.1.

Purine metabolism
- Allantoin [extracellular space] + H+ [extracellular space] ⇌ Allantoin [cytosol] + H+ [cytosol]. Allantoin transport in via proton symport, encoded by WP_081789226.1.
- ATP + IDP → ADP + ITP in the cytosol. Nucleoside diphosphate kinase  ATPIDP (EC 2.7.4.6), encoded by WP_025354334.1 or WP_025355177.1.

Ubiquinone Biosynthesis
- 2-Demethylmenaquinone 8 + S-Adenosyl-L-methionine + H+ → S-Adenosyl-L-homocysteine + Menaquinol 8 in the cytosol. S-adenosylmethione:2-demthylmenaquinone methyltransferase (menaquinone 8), encoded by WP_025361459.1.

Starch metabolism
- 199 H2O + Amylose (n=300 repeat units, alpha-1,4-glc) → 100 D-Glucose + 100 Maltose in the extracellular space. Amylose hydrolysis by alpha-1,4-amylase, encoded by WP_025360696.1.

Urea cycle/amino group metabolism
- L-Arginine + H2O → Ornithine + Urea in the cytosol. Arginase (EC 3.5.3.1), encoded by WP_025360561.1 or WP_035970132.1.

Glycine, serine and threonine metabolism
- Betaine aldehyde + H2O + NAD+ → Glycine betaine + 2 H+ + NADH in the cytosol. Betaine-aldehyde dehydrogenase (EC 1.2.1.8), encoded by WP_025356664.1 or WP_025359011.1 or WP_025361183.1.
- Glycine + H+ + Lipoylprotein → CO2 + S Aminomethyldihydrolipoylprotein in the cytosol. Glycine-cleavage complex (EC 1.4.4.2), encoded by WP_035967197.1.

Alternate Carbon and Nitrogen source, Amines and Polyamines Metabolism
- Betaine aldehyde + H2O + NADP+ → Glycine betaine + 2 H+ + NADPH in the cytosol. Betaine-aldehyde dehydrogenase (EC 1.2.1.8), encoded by WP_025359011.1 or WP_025361183.1.
- H2O + Choline sulfate → Choline + H+ + Sulfate in the cytosol. CHOLINE-SULFATASE-RXN (EC 3.1.6.6), encoded by WP_025360719.1.

Transport, ABC system
- ATP [cytosol] + H2O [cytosol] + Choline sulfate [periplasm] → ADP [cytosol] + H+ [cytosol] + Phosphate [cytosol] + Choline sulfate [cytosol]. Choline sulfate ABC transporter, encoded by WP_025353717.1 and WP_042220047.1 and WP_081789788.1.

Secondary transporters
- 2-Dehydro-3-deoxy-D-gluconate [extracellular space] + H+ [extracellular space] ⇌ 2-Dehydro-3-deoxy-D-gluconate [cytosol] + H+ [cytosol]. 2-dehydro-3-deoxy-D-gluconate transport via proton symport, reversible, no gene assigned.
- H+ [extracellular space] + D-Sorbitol [extracellular space] → H+ [cytosol] + D-Sorbitol [cytosol]. D sorbitol transport in via proton symport, no gene assigned.

Folate biosynthesis
- Dihydroneopterin → Glycolaldehyde + 2 Amino 4 hydroxy 6 hydroxymethyl 7 8 dihydropteridine in the cytosol. Dihydroneopterin aldolase, no gene assigned.
- Chorismate + Ammonium → 4-amino-4-deoxychorismate + H2O in the cytosol. PABB (EC 2.6.1.85), encoded by WP_025360904.1.

UTP/CTP de novo Synthesis
- (S)-Dihydroorotate + Menaquinone 6 ⇌ Orotate + Menaquinol 6 in the cytosol. DHORD3 (EC 1.3.3.1), encoded by WP_025360352.1.

Phenylacetyl-CoA pathway
- CoA + 2 H2O + 1,2-Dihydroxy-1,2-dihydrophenylacetyl-CoA → (3S)-3-Hydroxyadipyl-CoA + Acetyl-CoA + H+ + H2 in the cytosol. 1,2-Dihydroxy-1,2-dihydrophenylacetyl-CoA Hydratase/Isomerase/Ketothiolase complex, encoded by WP_025355643.1 and WP_025355650.1 and WP_025356924.1.

Cellulose Metabolism
- 124 H2O + Celluose (n=500 repeating units, beta-1,4 glc) → 125 Cellulose (n=4 repeating units) in the extracellular space. Endoglucanase (beta-1,4 glc) (extracellular), encoded by WP_025359111.1.

Methane metabolism
- Formate + NAD+ → CO2 + NADH in the cytosol. Formate dehydrogenase (EC 1.2.1.2), encoded by WP_025355162.1 and WP_025355166.1.

Respiratory chain
- NADP+ + Reduced ferredoxin ⇌ H+ + NADPH + Oxidized ferredoxin in the cytosol. FRDO (EC 1.18.1.2), encoded by WP_025361435.1 and WP_025361436.1.

One carbon pool by folate
- 5,6,7,8-Tetrahydrofolate + S Aminomethyldihydrolipoylprotein → 5,10-Methylenetetrahydrofolate + Ammonium + Dihydrolipolprotein in the cytosol. Glycine cleavage complex (EC 2.1.2.10), encoded by WP_025355502.1 or WP_025361279.1.

Glycogen Metabolism
- 1124 H2O + Glycogen (n=1500 repeat units) (glc alpha 1,4/6 glc) → 750 D-Glucose + 375 Maltose in the extracellular space. Glycogen hydrolysis by samylases, encoded by WP_025360696.1.

Glutathione metabolism
- 2 Reduced glutathione + Hydrogen peroxide → Oxidized glutathione + 2 H2O in the cytosol. Glutathione peridoxase (EC 1.11.1.9), encoded by WP_025356762.1.
- ATP + 2 H2O + 5-Oxoproline → ADP + L-Glutamate + H+ + Phosphate in the cytosol. 5-Oxoproline amidohydrolase (ATP-hydrolysing) (ir) (EC 3.5.2.9), encoded by WP_025361627.1 or WP_025361628.1.

Putative Transporters
- 3-hydroxycinnamic acid [extracellular space] + H+ [extracellular space] ⇌ 3-hydroxycinnamic acid [cytosol] + H+ [cytosol]. 3-hydroxycinnamic acid transport via proton symport, reversible, encoded by WP_025355789.1.
- 3-(3-hydroxy-phenyl)propionate [extracellular space] + H+ [extracellular space] ⇌ 3-(3-hydroxy-phenyl)propionate [cytosol] + H+ [cytosol]. 3-(3-hydroxyphenyl)propionate transport via proton symport, reversible, encoded by WP_025355789.1.

Terpenoid backbone biosynthesis
- Hydroxymethylglutaryl CoA → Acetoacetate + Acetyl-CoA in the cytosol. Hydroxymethylglutaryl-CoA lyase (EC 4.1.3.4), encoded by WP_025361131.1.

Citrate cycle (TCA cycle)
- Isocitrate + NAD+ ⇌ 2-Oxoglutarate + CO2 + NADH in the cytosol. Isocitrate dehydrogenase (NAD) (EC 1.1.1.41), encoded by WP_025356032.1.

Fatty acid elongation
- Acetyl-CoA + 20 H+ + 7 Malonyl-CoA + 14 NADPH → 7 CO2 + 8 CoA + 6 H2O + Hexadecanoate (n-C16:0) + 14 NADP+ in the cytosol. B-ketoacyl synthetase (palmitate, n-C16:0) (EC 2.3.1.85), encoded by WP_025359519.1 and WP_025361007.1.

Channel-type facilitator
- Potassium [cytosol] + H+ [extracellular space] → H+ [cytosol] + Potassium [extracellular space]. Potassium transport out via proton antiport, encoded by WP_025356379.1.
- Nitrite [cytosol] → Nitrite [extracellular space]. Nitrite transport, extracellular, encoded by WP_025354629.1 or WP_025355337.1.

Laminarine Metabolism
- H2O + Laminaribiose → 2 D-Glucose in the cytosol. Laminaribiase, encoded by WP_025355216.1 or WP_025356773.1.
- 14 H2O + Laminarin (n=30 repeat units, beta -1,3 glc) → 15 Laminaribiose in the extracellular space. Laminarinase (extracellular), encoded by WP_030108784.1.

Inositol phosphate metabolism
- D-Glucose 6-phosphate → 1D-myo-Inositol 1-phosphate in the cytosol. Myo Inositol 1 phosphate synthase (EC 5.5.1.4), encoded by WP_025361880.1.

1 2 Propanediol Catabolism
- CoA + NAD+ + Propanal ⇌ H+ + NADH + Propanoyl-CoA in the cytosol. Methylmalonate-semialdehyde dehydrogenase (propanol) (EC 1.2.1.87), encoded by WP_025356777.1.

Inositol Metabolism
- CoA + Malonate semialdehyde + NAD+ → Acetyl-CoA + CO2 + NADH in the cytosol. Methylmalonate-semialdehyde dehydrogenase (malonic semialdehyde) (EC 1.2.1.27), encoded by WP_025356777.1 or WP_025361682.1.

Mannitol Metabolism
- NAD+ + D-Mannitol → D-Fructose + H+ + NADH in the cytosol. Mannitol dehydrogenase (fructose) (EC 1.1.1.67), encoded by WP_025356186.1.
- NAD+ + D-Mannitol ⇌ H+ + D-Mannose + NADH in the cytosol. Mannitol dehydrogenase (EC 1.1.1.255), encoded by WP_025356186.1.

Sugar Metabolism
- Maltoheptaose → Maltooligosyltrehalose in the cytosol. MOTS, encoded by WP_025359624.1.
- H2O + Maltooligosyltrehalose → Maltopentaose + Trehalose in the cytosol. MOTH, encoded by WP_025359625.1.

Nicotinate and nicotinamide metabolism
- H+ + Nicotinate + 5-Phospho-alpha-D-ribose 1-diphosphate → Nicotinate D-ribonucleotide + Diphosphate in the cytosol. NAPRTase (EC 2.4.2.11), encoded by WP_025354845.1.

Other
- H+ + Ammonia ⇌ Ammonium in the cytosol. Ammomnium proton dissociation, spontaneous (no gene).

Biomass and maintenance functions
- ATP + H2O → ADP + H+ + Phosphate in the cytosol. Nucleoside-triphosphatase (ATP) (EC 3.6.4.9), encoded by WP_025356538.1 or WP_025361050.1 or WP_025361792.1.
- ATP + H2O → ADP + H+ + Phosphate in the cytosol. ATP maintenance requirement (EC 3.6.1.15, 3.6.1.3, 3.6.1.5), spontaneous (no gene).

Nitrite metabolism
- Nitrate + Reduced thioredoxin → H2O + Nitrite + Oxidized thioredoxin in the cytosol. NTRARz, encoded by WP_025354291.1.

Photorespiration/Glyoxylate Degredation
- H+ + Oxalate → CO2 + Formate in the cytosol. Oxalate decarboxylase (EC 4.1.1.2), encoded by WP_025354329.1.

Gluconeogenesis
- H+ + Pyruvate + Lipoamide → CO2 + S-Acetyldihydrolipoamide in the cytosol. Pyruvate dehydrogenase (lipoamide) (EC 1.2.4.1), encoded by WP_025357609.1 or WP_042220050.1 or (WP_025356567.1 and WP_025361827.1).
- CoA + S-Acetyldihydrolipoamide ⇌ Acetyl-CoA + Dihydrolipoamide in the cytosol. Pyruvate dehydrogenase (dihydrolipoamide) reversible (EC 2.3.1.12), encoded by WP_025361825.1.

Phenylalanine metabolism
- H2 + O2 + Phenylacetyl-CoA → 1,2-Dihydroxy-1,2-dihydrophenylacetyl-CoA in the cytosol. Phenylacetyl-CoA oxygenase/reductase, encoded by WP_025355651.1 and WP_025355652.1 and WP_025355653.1 and WP_025355655.1 and WP_081789852.1.

Respiration
- ATP + Diphosphate → ADP + Inorganic triphosphate in the cytosol. Polyphosphate kinase, encoded by WP_025356800.1 or WP_025360591.1.
- ATP + Phosphate → ADP + Diphosphate in the cytosol. Polyphosphate kinase, encoded by WP_025356800.1.

CoA Biosynthesis
- D-4'-Phosphopantothenate + ATP + L-Cysteine → N-((R)-4-Phosphopantothenoyl)-L-cysteine + AMP + H+ + Diphosphate in the cytosol. 4'-Phosphopantothenate:L-cysteine ligase (EC 6.3.2.5), encoded by WP_025356280.1.

Vitamin B6 metabolism
- O2 + Pyridoxine → Hydrogen peroxide + Pyridoxal in the cytosol. Pyridoxine oxidase (EC 1.4.3.5), encoded by WP_025354259.1.

Pyridoxine Metabolism
- 2 Hydrogen peroxide + Pyridoxamine → 2 H2O + Ammonium + 0.5 O2 + Pyridoxal in the cytosol. Pyridoxal oxidase (EC 1.4.3.5), encoded by WP_025354259.1.

Raffinose Metabolism
- H2O + Raffinose → D-Fructose + Melibiose in the cytosol. Raffinose hydrolyzing enzyme (EC 3.2.1.26), encoded by WP_081789657.1.

Alternate Carbon source
- H2O + Raffinose → D-Fructose + Melibiose in the periplasm. Raffinose hydrolase (EC 3.2.1.26), encoded by WP_081789657.1.

Nucleotides
- ATP + H+ + Sulfate → Adenosine 5'-phosphosulfate + Diphosphate in the cytosol. Sulfate adenylyltransferase (EC 2.7.7.4), encoded by WP_025355260.1 and WP_025355261.1.

Cofactor Metabolism
- Isochorismate + Succinic semialdehyde → 2-Succinyl-6-hydroxy-2,4-cyclohexadiene-1-carboxylate + Pyruvate in the cytosol. SHCHCS, encoded by WP_025361466.1.
- Fe2+ + Sirohydrochlorin 2 → 2 H+ + Siroheme in the cytosol. SHCHF2, encoded by WP_025360426.1.

Cofactor and Prosthetic Group Metabolism
- Hydrogen peroxide + Reduced thioredoxin → 2 H2O + Oxidized thioredoxin in the cytosol. Hydrogen peroxide reductase (thioredoxin) (EC 1.11.1.16), encoded by WP_025356762.1 or (WP_025353730.1 and WP_025354866.1) or (WP_025354866.1 and WP_025358674.1) or (WP_025354866.1 and WP_025361961.1).

Aminosugar metabolism
- H2O + UDP-N-acetyl-D-glucosamine → N-Acetyl-D-mannosamine + H+ + UDP in the cytosol. UDP-N-acetyl-D-glucosamine 2-epimerase (Hydrolysis) (EC 5.1.3.7), encoded by WP_025359266.1 or WP_025359538.1 or WP_042221729.1.

UREA CYCLE
- 2 H+ + H2O + Urea → CO2 + 2 Ammonium in the cytosol. Urease (EC 3.5.1.5), encoded by WP_025354253.1 and WP_025354254.1 and WP_025354255.1.

Xylan Metabolism
- 2 H2O + Xylotriose ⇌ 3 D-Xylose in the cytosol. Exo-xylosidase, encoded by WP_025355216.1 or WP_025356773.1.
- H2O + Xylobiose ⇌ 2 D-Xylose in the cytosol. Exo-xylosidase, encoded by WP_025355216.1 or WP_025356773.1.